Organism: Methanosphaera stadtmanae DSM 3091. Proteins placed by automatic annotation (unreviewed entries).

Member: cysteine desulfurase (EC 2.8.1.7). Genes: iscS (Msp_1002, Q2NFL3)
  (sulfur carrier)-H + L-cysteine = (sulfur carrier)-SH + L-alanine [RHEA:43892]

Pathway: iron-sulfur cluster biosynthesis (cofactor biosynthesis) in Methanosphaera stadtmanae DSM 3091.
